# Nicotinate and nicotinamide metabolism - Streptomyces decoyicus
KEGG pathway sdw00760
Organism: Streptomyces decoyicus (Prokaryotes > Bacteria > Actinomycetota > Streptomyces)
Genes are placed on KEGG's reference pathway by orthology. The organism may not use every step.
Class: Metabolism > Metabolism of cofactors and vitamins

NAD biosynthesis, aspartate => quinolinate => NAD (module M00115, complete in this genome)
(1) L-Aspartate => Iminoaspartate. L-Aspartate + Oxygen <=> Iminoaspartate + Hydrogen peroxide (R00481, EC 1.4.3.16). Catalysed by L-aspartate oxidase: K7C20_21010.
(2) Iminoaspartate => Quinolinate. Quinolinate + 2 H2O + Orthophosphate <=> Iminoaspartate + Glycerone phosphate (R04292, EC 2.5.1.72). Catalysed by quinolinate synthase: nadA (K7C20_10260).
(3) Quinolinate => Nicotinate D-ribonucleotide. Nicotinate D-ribonucleotide + Diphosphate + CO2 <=> Quinolinate + 5-Phospho-alpha-D-ribose 1-diphosphate (R03348, EC 2.4.2.19). Catalysed by nicotinate-nucleotide pyrophosphorylase (carboxylating): nadC (K7C20_21015).
(4) Nicotinate D-ribonucleotide <=> Deamino-NAD+. ATP + Nicotinate D-ribonucleotide <=> Diphosphate + Deamino-NAD+ (R03005, EC 2.7.7.18). Catalysed by nicotinate-nucleotide adenylyltransferase: nadD (K7C20_12540).
(5) Deamino-NAD+ => NAD+. ATP + Deamino-NAD+ + Ammonia <=> AMP + Diphosphate + NAD+ (R00189, EC 6.3.1.5). Catalysed by NAD+ synthase: nadE (K7C20_25775). Alternatively: ATP + Deamino-NAD+ + L-Glutamine + H2O <=> AMP + Diphosphate + NAD+ + L-Glutamate (R00257, EC 6.3.5.1). Catalysed by NAD+ synthase (glutamine-hydrolysing): K7C20_10640.

Further reactions
Maleic acid <=> Fumarate (R01087, EC 5.2.1.1). Catalysed by maleate isomerase: K7C20_36500, K7C20_13480.
Succinate semialdehyde => Succinate. Succinate semialdehyde + NAD+ + H2O <=> Succinate + NADH + H+ (R00713, EC 1.2.1.16). Catalysed by succinate-semialdehyde dehydrogenase / glutarate-semialdehyde dehydrogenase: K7C20_18295, K7C20_22505, K7C20_31295.
Succinate semialdehyde => Succinate. Succinate semialdehyde + NADP+ + H2O <=> Succinate + NADPH + H+ (R00714, EC 1.2.1.16, 1.2.1.79). Catalysed by succinate-semialdehyde dehydrogenase / glutarate-semialdehyde dehydrogenase: K7C20_18295, K7C20_22505, K7C20_31295.
Nicotinate D-ribonucleotide <=> Nicotinate. Nicotinate D-ribonucleotide + Diphosphate + ADP + Orthophosphate <=> Nicotinate + 5-Phospho-alpha-D-ribose 1-diphosphate + ATP + H2O + H+ (R01724, EC 6.3.4.21). Catalysed by nicotinate phosphoribosyltransferase: K7C20_03125, K7C20_13845.
Nicotinate D-ribonucleotide => Nicotinate D-ribonucleoside. Nicotinate D-ribonucleotide + H2O <=> Nicotinate D-ribonucleoside + Orthophosphate (R03346, EC 3.1.3.5). Catalysed by 5'-nucleotidase: K7C20_21570, K7C20_06630; 5'-nucleotidase: K7C20_13595.
Nicotinate D-ribonucleoside <=> Nicotinate. Nicotinate D-ribonucleoside + Orthophosphate <=> Nicotinate + alpha-D-Ribose 1-phosphate + H+ (R02295, EC 2.4.2.1). Catalysed by purine-nucleoside phosphorylase: K7C20_23360.
Deamino-NAD+ => Nicotinate D-ribonucleotide. Deamino-NAD+ + H2O <=> AMP + Nicotinate D-ribonucleotide (R03004, EC 3.6.1.22). Catalysed by NAD+ diphosphatase: nudC (K7C20_24490).
Nicotinamide => Nicotinate. Nicotinamide + H2O <=> Nicotinate + Ammonia (R01268, EC 3.5.1.19). Catalysed by nicotinamidase/pyrazinamidase: K7C20_01845, K7C20_13850.
NAD+ => Nicotinamide D-ribonucleotide. NAD+ + H2O <=> AMP + Nicotinamide D-ribonucleotide (R00103, EC 3.6.1.22). Catalysed by NAD+ diphosphatase: nudC.
Nicotinamide D-ribonucleotide <=> NAD+. ATP + Nicotinamide D-ribonucleotide <=> Diphosphate + NAD+ (R00137, EC 2.7.7.18). Catalysed by nicotinate-nucleotide adenylyltransferase: nadD.
NAD+ => NADP+. ATP + NAD+ <=> ADP + NADP+ (R00104, EC 2.7.1.23). Catalysed by NAD+ kinase: K7C20_35630, K7C20_08355.
NAD+ => Nicotinamide. NAD+ + Histone N6-acetyl-L-lysine + H2O <=> Nicotinamide + Histone-L-lysine + O-Acetyl-ADP-ribose + H+ (R10633, EC 2.3.1.286). Catalysed by NAD-dependent protein deacetylase/lipoamidase: K7C20_30005.
NAD+ => Nicotinamide. NAD+ + Protein N6-acetyl-L-lysine + H2O <=> Nicotinamide + Protein lysine + O-Acetyl-ADP-ribose + H+ (R10634, EC 2.3.1.286). Catalysed by NAD-dependent protein deacetylase/lipoamidase: K7C20_30005.
Nicotinamide D-ribonucleotide => Nicotinate D-ribonucleotide. Nicotinamide D-ribonucleotide + H2O <=> Nicotinate D-ribonucleotide + Ammonia (R02322, EC 3.5.1.42). Catalysed by nicotinamide-nucleotide amidase: K7C20_27120.
Nicotinamide D-ribonucleotide => Nicotinamide-beta-riboside. Nicotinamide D-ribonucleotide + H2O <=> Nicotinamide-beta-riboside + Orthophosphate (R02323, EC 3.1.3.5). Catalysed by 5'-nucleotidase: K7C20_21570, K7C20_06630; 5'-nucleotidase: K7C20_13595.
Nicotinamide-beta-riboside <=> Nicotinamide. Nicotinamide-beta-riboside + Orthophosphate <=> Nicotinamide + alpha-D-Ribose 1-phosphate (R02294, EC 2.4.2.1). Catalysed by purine-nucleoside phosphorylase: K7C20_23360.

Compounds on the reference map, across all species
NAD+; NADP+; Pyruvate; Succinate; L-Aspartate; Glycerone phosphate; Fumarate; Nicotinamide; Propanoate; Succinate semialdehyde; Nicotinate; 4-Aminobutanoate; Nicotinamide D-ribonucleotide; Nicotine; Deamino-NAD+; 2,3-Dimethylmaleate; 6-Hydroxynicotinate; (S)-6-Hydroxynicotine; 2,5-Dihydroxypyridine; Nicotinate D-ribonucleotide; 6-Hydroxypseudooxynicotine; Maleic acid; Maleamate; Methylitaconate; 1-Methylnicotinamide; 2-Methyleneglutarate; (R)-6-Hydroxynicotine; 2,6-Dihydroxypyridine; Nicotinamide-beta-riboside; 2,3,6-Trihydroxypyridine; (2R,3S)-2,3-Dimethylmalate; Quinolinate; 6-Oxo-1,4,5,6-tetrahydronicotinate; Nicotinurate; Iminoaspartate; Nicotinate D-ribonucleoside; N1-Methyl-2-pyridone-5-carboxamide; N1-Methyl-4-pyridone-5-carboxamide; 1-Methylpyrrolinium; 2,6-Dihydroxynicotinate; 2,6-Dihydroxypseudooxynicotine; 4-Methylaminobutyrate; 2,6-Dihydroxy-N-methylmyosmine; Blue pigment; 2-Formylglutarate; (R)-Nicotine; (S)-2-(Hydroxymethyl)glutarate; N-Formylmaleamic acid; 4-Oxo-1-(3-pyridyl)-1-butanone; 3-Succinoylpyridine; 6-Hydroxy-3-succinoylpyridine; Pseudooxynicotine; 3,3'-Bipyridine-2,2',5,5',6,6'-hexol; 5-(N-Methyl-4,5-dihydro-1H-pyrrol-2-yl)pyridin-2-ol; N-Methylmyosmine

Modules complete in this genome
NAD biosynthesis, aspartate => quinolinate => NAD (M00115)

Related pathways
Citrate cycle (TCA cycle); Alanine, aspartate and glutamate metabolism; Tryptophan metabolism; Pyruvate metabolism; C5-Branched dibasic acid metabolism
